L-threonine biosynthesis in Corynebacterium marinum DSM 44953

Class: Amino-acid biosynthesis. Proteins placed by automatic annotation (unreviewed entries).

Sub-pathway: L-threonine from L-aspartate
Step 1 of 5: aspartate kinase (EC 2.7.2.4). Genes: lysC (B840_01045, A0A0B6TIX0)
  L-aspartate + ATP = 4-phospho-L-aspartate + ADP [RHEA:23776]
Step 2 of 5: aspartate-semialdehyde dehydrogenase (EC 1.2.1.11). Genes: asd (B840_01050, A0A0B6TNQ3)
  L-aspartate 4-semialdehyde + phosphate + NADP(+) = 4-phospho-L-aspartate + NADPH + H(+) [RHEA:24284]
Step 3 of 5: homoserine dehydrogenase (EC 1.1.1.3). Genes: hom (B840_04930, A0A0B6TF25)
  L-homoserine + NAD(+) = L-aspartate 4-semialdehyde + NADH + H(+) [RHEA:15757]
  L-homoserine + NADP(+) = L-aspartate 4-semialdehyde + NADPH + H(+) [RHEA:15761]
Step 4 of 5: homoserine kinase (EC 2.7.1.39). Genes: thrB (B840_04935, A0A0B6TKV8)
  L-homoserine + ATP = O-phospho-L-homoserine + ADP + H(+) [RHEA:13985]
Step 5 of 5: threonine synthase (EC 4.2.3.1). Genes: thrC (B840_08680, A0A0B6TSY5)
  O-phospho-L-homoserine + H2O = L-threonine + phosphate [RHEA:10840]
